# DNA damage response > DNA damage sensing and signalling > DNA damage checkpoint activation > 9-1-1 complex recruiting factor (RAD17)

Organism: Schrenkiella parvula
Source: MapMan bin assignment (PLAZA 5.0)

Genes assigned to this bin (1):
- Sp2g30560

Identifier: 14.1.3.3
Parent bin: DNA damage response > DNA damage sensing and signalling > DNA damage checkpoint activation
